EMBL GEMs Afifella marina DSM 2698: Butanoate metabolism
Organism: Afifella marina DSM 2698
3 reactions and 2 genes.
The model file names no subsystems; reactions are grouped by the subsystem or pathway that their identifiers have in BiGG, VMH, KEGG or MetaCyc, so a group may be only a fragment of its pathway.

reaction | equation | compartment | EC | gene rule | PMID
Acetoin dehydrogenase | NAD+ + R Acetoin → H+ + NADH + Diacetyl | cytosol | 1.1.1.303 | WP_092810516.1 | -
Acetoin dehydrogenase | NADP+ + R Acetoin → H+ + NADPH + Diacetyl | cytosol | - | WP_092810516.1 | -
HCO3 equilibration reaction | CO2 + H2O ⇌ H+ + Bicarbonate | cytosol | 4.2.1.1 | WP_092811273.1 (can also be spontaneous) | -

Genes: WP_092810516.1, WP_092811273.1